Clusters of the STRING functional association network
Organism: Lodderomyces parapsilosis CDC317
Each line gives the genes, then the name.

G8B684_CANPC, G8B7F1_CANPC, G8B8R6_CANPC, G8BBQ3_CANPC, G8BCQ1_CANPC, G8BF40_CANPC, G8BH02_CANPC, FAV1, G8BIL4_CANPC, G8BIN2_CANPC, G8BJK3_CANPC, G8BK41_CANPC -> Mixed, incl. Rvs161p-Rvs167p complex, and Mitotic division septum assembly
G8B684_CANPC, G8B7F1_CANPC, G8B8R6_CANPC, G8BH02_CANPC, G8BIN2_CANPC, G8BK41_CANPC -> WH2 domain, and BAR
G8B4U5_CANPC, G8B6S6_CANPC, G8B7R0_CANPC, G8B9E6_CANPC, G8B9Q4_CANPC, G8B9R8_CANPC, G8BA39_CANPC, G8BAA5_CANPC, G8BAP1_CANPC, G8BE16_CANPC, G8BE52_CANPC, G8BFC5_CANPC, G8BG05_CANPC, G8BGH5_CANPC, G8BKN1_CANPC, G8BKP8_CANPC, G8BKQ6_CANPC -> Inositol phosphate metabolism, and PAS complex
G8B6S6_CANPC, G8B7R0_CANPC, G8B9Q4_CANPC, G8B9R8_CANPC, G8BA39_CANPC, G8BAP1_CANPC, G8BFC5_CANPC, G8BG05_CANPC, G8BKN1_CANPC, G8BKP8_CANPC, G8BKQ6_CANPC -> Phosphatidylinositol dephosphorylation, and Phosphatidylinositol-mediated signaling
G8BA39_CANPC, G8BAP1_CANPC, G8BG05_CANPC, G8BKN1_CANPC, G8BKP8_CANPC -> Phosphatidylinositol dephosphorylation
G8B5B8_CANPC, G8B8H1_CANPC, G8BCV7_CANPC, G8BDG6_CANPC, G8BH32_CANPC, G8BJH9_CANPC -> Mixed, incl. Beta-glucanase activity, and VHS domain
G8B5H0_CANPC, G8B624_CANPC, G8B6B9_CANPC, G8B7W4_CANPC, G8B7Y5_CANPC, G8B7Z9_CANPC, G8B8C6_CANPC, G8B8P7_CANPC, G8B9B0_CANPC, G8B9Q8_CANPC, G8BA02_CANPC, G8BBE9_CANPC, G8BC15_CANPC, G8BCK1_CANPC, G8BCQ0_CANPC, G8BCV9_CANPC, G8BDI7_CANPC, G8BFL9_CANPC, G8BG50_CANPC, G8BGA0_CANPC, G8BGN5_CANPC, G8BH09_CANPC, G8BH48_CANPC, G8BH81_CANPC, G8BHV7_CANPC, G8BI60_CANPC, G8BJ81_CANPC, G8BJC9_CANPC, G8BJG9_CANPC, G8BJV4_CANPC -> Autophagy - other, and Organic cation transport
G8B5H0_CANPC, G8B624_CANPC, G8B6B9_CANPC, G8B7W4_CANPC, G8B7Y5_CANPC, G8B7Z9_CANPC, G8B8C6_CANPC, G8B8P7_CANPC, G8B9B0_CANPC, G8BBE9_CANPC, G8BC15_CANPC, G8BCQ0_CANPC, G8BCV9_CANPC, G8BDI7_CANPC, G8BFL9_CANPC, G8BG50_CANPC, G8BGA0_CANPC, G8BGN5_CANPC, G8BHV7_CANPC, G8BI60_CANPC, G8BJ81_CANPC, G8BJC9_CANPC -> Autophagy - other
G8B5H0_CANPC, G8B624_CANPC, G8B6B9_CANPC, G8B7W4_CANPC, G8B7Z9_CANPC, G8B8C6_CANPC, G8B8P7_CANPC, G8BC15_CANPC, G8BCQ0_CANPC, G8BDI7_CANPC, G8BFL9_CANPC, G8BG50_CANPC, G8BGA0_CANPC, G8BGN5_CANPC, G8BHV7_CANPC, G8BJC9_CANPC -> Autophagy - other
G8B624_CANPC, G8B7W4_CANPC, G8B7Z9_CANPC, G8B8C6_CANPC, G8B8P7_CANPC, G8BC15_CANPC, G8BDI7_CANPC, G8BFL9_CANPC, G8BG50_CANPC, G8BGN5_CANPC, G8BJC9_CANPC -> Autophagy, and Phagophore assembly site membrane
G8B624_CANPC, G8B7Z9_CANPC, G8B8C6_CANPC, G8BC15_CANPC, G8BFL9_CANPC, G8BG50_CANPC -> C-terminal protein lipidation, and Autophagosome membrane
G8B6K7_CANPC, G8B7G9_CANPC, G8BAW5_CANPC, G8BG42_CANPC, G8BJX2_CANPC -> Regulation of ribosomal protein gene transcription by RNA polymerase II
G8B7Y5_CANPC, G8B9B0_CANPC, G8BBE9_CANPC, G8BCV9_CANPC, G8BI60_CANPC, G8BJ81_CANPC -> Atg1/ULK1 kinase complex, and Mannan endo-1,6-alpha-mannosidase activity
G8BA02_CANPC, G8BCK1_CANPC, G8BH09_CANPC, G8BH48_CANPC, G8BJG9_CANPC -> Golgi transport complex, and Vesicle transport protein SFT2
G8B6L7_CANPC, G8B9E9_CANPC, G8BH97_CANPC, G8BK20_CANPC, G8BKT9_CANPC -> Rab-GAP-TBC domain
G8BAM5_CANPC, G8BFB5_CANPC, G8BFC0_CANPC, G8BGC5_CANPC, G8BGF3_CANPC, G8BJD0_CANPC -> Structural constituent of cell wall, and HAMP domain
G8B5N3_CANPC, G8B5N7_CANPC, G8B6P9_CANPC, G8B6W5_CANPC, G8B7A2_CANPC, G8B7C0_CANPC, G8B822_CANPC, G8B854_CANPC, G8B996_CANPC, G8B9J4_CANPC, G8B9Z7_CANPC, G8BA32_CANPC, G8BAN3_CANPC, G8BAT0_CANPC, G8BBX8_CANPC, G8BC66_CANPC, G8BCF0_CANPC, G8BCK9_CANPC, G8BD67_CANPC, G8BDN3_CANPC, G8BE87_CANPC, G8BEJ3_CANPC, G8BEX1_CANPC, G8BFM5_CANPC, G8BGF0_CANPC, G8BHI2_CANPC, G8BIX7_CANPC, G8BJ85_CANPC, G8BJB5_CANPC, G8BJD6_CANPC, G8BJG5_CANPC, G8BJZ6_CANPC -> ERAD pathway, and Hedgehog ligand biogenesis
G8B5N7_CANPC, G8B6P9_CANPC, G8B6W5_CANPC, G8B7A2_CANPC, G8B7C0_CANPC, G8B822_CANPC, G8B854_CANPC, G8B996_CANPC, G8B9J4_CANPC, G8B9Z7_CANPC, G8BA32_CANPC, G8BAN3_CANPC, G8BAT0_CANPC, G8BBX8_CANPC, G8BC66_CANPC, G8BCF0_CANPC, G8BD67_CANPC, G8BDN3_CANPC, G8BE87_CANPC, G8BEJ3_CANPC, G8BEX1_CANPC, G8BFM5_CANPC, G8BGF0_CANPC, G8BHI2_CANPC, G8BJ85_CANPC, G8BJD6_CANPC, G8BJZ6_CANPC -> ERAD pathway, and Hedgehog ligand biogenesis
G8B6P9_CANPC, G8B7A2_CANPC, G8B822_CANPC, G8B854_CANPC, G8B9Z7_CANPC, G8BAN3_CANPC, G8BC66_CANPC, G8BCF0_CANPC, G8BD67_CANPC, G8BE87_CANPC, G8BGF0_CANPC, G8BHI2_CANPC, G8BJ85_CANPC, G8BJD6_CANPC -> VCP-NPL4-UFD1 AAA ATPase complex, and UBX domain
G8B7A2_CANPC, G8BAN3_CANPC, G8BD67_CANPC, G8BE87_CANPC, G8BGF0_CANPC -> Doa10p ubiquitin ligase complex, and Protein hexamerization
G8B6P9_CANPC, G8B822_CANPC, G8BCF0_CANPC, G8BJ85_CANPC, G8BJD6_CANPC -> VCP-NPL4-UFD1 AAA ATPase complex, and OTU domain
G8B5N7_CANPC, G8B6W5_CANPC, G8B7C0_CANPC, G8B9J4_CANPC, G8BA32_CANPC, G8BAT0_CANPC, G8BBX8_CANPC, G8BEJ3_CANPC, G8BEX1_CANPC, G8BFM5_CANPC -> Hedgehog ligand biogenesis, and Derlin
G8B5J9_CANPC, G8B6N3_CANPC, G8B6Y3_CANPC, G8B780_CANPC, G8B792_CANPC, G8B7N6_CANPC, G8B7P4_CANPC, G8B7U2_CANPC, G8B894_CANPC, G8B8M9_CANPC, G8B8T3_CANPC, G8B902_CANPC, G8B9C1_CANPC, G8B9G3_CANPC, G8B9H4_CANPC, G8B9T8_CANPC, G8B9U7_CANPC, G8B9W9_CANPC, G8BAA8_CANPC, G8BAI2_CANPC, G8BAL4_CANPC, G8BAW2_CANPC, G8BBY8_CANPC, G8BC29_CANPC, G8BCB8_CANPC, G8BD02_CANPC, G8BD66_CANPC, G8BD71_CANPC, G8BDG5_CANPC, G8BDP3_CANPC, G8BE10_CANPC, G8BEB2_CANPC, G8BES7_CANPC, G8BEZ8_CANPC, G8BFD5_CANPC, G8BFL6_CANPC, G8BFS7_CANPC, G8BH99_CANPC, G8BHA0_CANPC, G8BHK8_CANPC, G8BHY2_CANPC, G8BI59_CANPC, G8BIC8_CANPC, G8BII3_CANPC, G8BIM6_CANPC, G8BJW0_CANPC, G8BKP4_CANPC -> Mostly uncharacterized, incl. Transcription factor TFIIIC complex, and Zinc finger
G8B5N7_CANPC, G8B9J4_CANPC, G8BEJ3_CANPC, G8BEX1_CANPC, G8BFM5_CANPC -> Derlin, and Sel1 repeat
G8B6N3_CANPC, G8B780_CANPC, G8B7U2_CANPC, G8B894_CANPC, G8B8T3_CANPC, G8B902_CANPC, G8B9C1_CANPC, G8B9T8_CANPC, G8B9U7_CANPC, G8B9W9_CANPC, G8BAA8_CANPC, G8BAW2_CANPC, G8BBY8_CANPC, G8BC29_CANPC, G8BCB8_CANPC, G8BD02_CANPC, G8BDG5_CANPC, G8BDP3_CANPC, G8BFD5_CANPC, G8BFL6_CANPC, G8BFS7_CANPC, G8BH99_CANPC, G8BHA0_CANPC, G8BHY2_CANPC, G8BIC8_CANPC, G8BII3_CANPC, G8BIM6_CANPC, G8BJW0_CANPC, G8BKP4_CANPC -> Mixed, incl. Transcription factor TFIIIC complex, and Zinc finger C2H2 superfamily
G8B500_CANPC, G8B5C4_CANPC, G8B783_CANPC, G8B7I4_CANPC, G8B7I5_CANPC, G8B905_CANPC, G8BA76_CANPC, G8BAW0_CANPC, G8BBH2_CANPC, G8BCN5_CANPC, G8BD64_CANPC, G8BDE8_CANPC, G8BEU8_CANPC, G8BF11_CANPC, G8BF17_CANPC, G8BFW4_CANPC, G8BGF1_CANPC, G8BH08_CANPC, G8BH37_CANPC, G8BIK4_CANPC, G8BIK9_CANPC, G8BJ10_CANPC, G8BJ69_CANPC, ACB1, G8BKY0_CANPC -> Microbody membrane, and Mpv17/PMP22
G8B500_CANPC, G8B783_CANPC, G8B7I4_CANPC, G8B7I5_CANPC, G8B905_CANPC, G8BA76_CANPC, G8BAW0_CANPC, G8BBH2_CANPC, G8BCN5_CANPC, G8BD64_CANPC, G8BDE8_CANPC, G8BEU8_CANPC, G8BF17_CANPC, G8BFW4_CANPC, G8BGF1_CANPC, G8BH08_CANPC, G8BIK4_CANPC, G8BIK9_CANPC, G8BJ10_CANPC, ACB1 -> Peroxisomal transport, and ADP transport
G8B500_CANPC, G8B905_CANPC, G8BAW0_CANPC, G8BD64_CANPC, G8BDE8_CANPC, G8BEU8_CANPC, G8BF17_CANPC, G8BFW4_CANPC, G8BGF1_CANPC, G8BH08_CANPC, G8BIK4_CANPC, G8BIK9_CANPC -> Protein targeting to peroxisome
G8BEU8_CANPC, G8BF17_CANPC, G8BFW4_CANPC, G8BH08_CANPC, G8BIK9_CANPC -> Peroxisomal importomer complex, and Peroxisome biogenesis factor 2/10
G8B6N3_CANPC, G8B780_CANPC, G8B7U2_CANPC, G8BAA8_CANPC, G8BBY8_CANPC, G8BC29_CANPC, G8BCB8_CANPC, G8BD02_CANPC, G8BDG5_CANPC, G8BDP3_CANPC, G8BFS7_CANPC, G8BHY2_CANPC, G8BIC8_CANPC -> Mixed, incl. Transcription factor TFIIIC complex, and Dilute domain
G8B500_CANPC, G8B905_CANPC, G8BD64_CANPC, G8BDE8_CANPC, G8BGF1_CANPC -> Protein import into peroxisome membrane, and Receptor recycling
G8B7I4_CANPC, G8B7I5_CANPC, G8BA76_CANPC, G8BBH2_CANPC, G8BCN5_CANPC, G8BJ10_CANPC -> Fatty acid transmembrane transport, and ADP transport
G8BBI9_CANPC, G8BBL0_CANPC, G8BEP7_CANPC, G8BIY5_CANPC, G8BJK0_CANPC -> Rescue of stalled ribosome, and Cdc48p-Npl4p-Vms1p AAA ATPase complex
G8B780_CANPC, G8BAA8_CANPC, G8BCB8_CANPC, G8BHY2_CANPC, G8BIC8_CANPC -> Transcription factor TFIIIC complex
G8B5C1_CANPC, G8B5K8_CANPC, G8B5Z4_CANPC, G8B653_CANPC, G8B6B0_CANPC, G8B6E1_CANPC, G8B6E4_CANPC, G8B7X0_CANPC, G8B9Q1_CANPC, G8B9W6_CANPC, G8BAM2_CANPC, G8BB09_CANPC, G8BCA8_CANPC, G8BCI2_CANPC, G8BCX0_CANPC, G8BDW9_CANPC, G8BE14_CANPC, G8BE37_CANPC, G8BEB9_CANPC, G8BEF0_CANPC, G8BEZ1_CANPC, G8BGN7_CANPC, G8BGR4_CANPC, G8BGU7_CANPC, G8BGW3_CANPC, G8BH72_CANPC, G8BHM5_CANPC, G8BHP6_CANPC, G8BJY5_CANPC, G8BL34_CANPC, G8BL52_CANPC -> Endosomal Sorting Complex Required For Transport (ESCRT), and Response to lithium ion
G8B5C1_CANPC, G8B653_CANPC, G8B6E1_CANPC, G8B6E4_CANPC, G8B7X0_CANPC, G8B9W6_CANPC, G8BAM2_CANPC, G8BCA8_CANPC, G8BCI2_CANPC, G8BDW9_CANPC, G8BE37_CANPC, G8BEB9_CANPC, G8BEF0_CANPC, G8BEZ1_CANPC, G8BGR4_CANPC, G8BGU7_CANPC, G8BGW3_CANPC, G8BH72_CANPC, G8BHM5_CANPC, G8BHP6_CANPC, G8BL34_CANPC -> Endosomal Sorting Complex Required For Transport (ESCRT), and Vps4 oligomerisation, C-terminal
G8B5C1_CANPC, G8B6E1_CANPC, G8B6E4_CANPC, G8B7X0_CANPC, G8B9W6_CANPC, G8BAM2_CANPC, G8BCI2_CANPC, G8BDW9_CANPC, G8BE37_CANPC, G8BEB9_CANPC, G8BEF0_CANPC, G8BEZ1_CANPC, G8BGW3_CANPC, G8BH72_CANPC, G8BHM5_CANPC, G8BHP6_CANPC -> Endosomal Sorting Complex Required For Transport (ESCRT), and Vps4 oligomerisation, C-terminal
G8B5C1_CANPC, G8B6E1_CANPC, G8B7X0_CANPC, G8B9W6_CANPC, G8BCI2_CANPC, G8BE37_CANPC, G8BEF0_CANPC, G8BGW3_CANPC, G8BH72_CANPC, G8BHP6_CANPC -> Snf7, and Vps4 oligomerisation, C-terminal
G8B7X0_CANPC, G8B9W6_CANPC, G8BE37_CANPC, G8BEF0_CANPC, G8BH72_CANPC -> Snf7
G8B5C1_CANPC, G8B6E1_CANPC, G8BCI2_CANPC, G8BGW3_CANPC, G8BHP6_CANPC -> Snf7, and Vps4 oligomerisation, C-terminal
